UDP-alpha-D-glucuronate biosynthesis in Brassica rapa

Class: Nucleotide-sugar biosynthesis. Proteins placed by automatic annotation (unreviewed entries).

Sub-pathway: UDP-alpha-D-glucuronate from UDP-alpha-D-glucose
Step 1 of 1: UDP-glucose 6-dehydrogenase (EC 1.1.1.22). Genes: Bra006303 (M4CQ14), Bra008695 (M4CWU8), Bra024708 (M4E7F3), Bra026264 (M4EBV5), Bra028430 (A0A397YQ78), Bra028234 (A0A397ZJF6), BRAPAZ1V2_A09P51690.2 (A0A3P5YKM4), BRAPAZ1V2_A02P06430.2 (A0A8D9H2S4)
  UDP-alpha-D-glucose + 2 NAD(+) + H2O = UDP-alpha-D-glucuronate + 2 NADH + 3 H(+) [RHEA:23596]

Not placed at a step:
Other members. Genes: Bra023520 (M4E417), BRAPAZ1V2_A03P07080.2 (A0A3P5ZFN0), BRAPAZ1V2_A07P21820.2 (A0A8D9HMQ1), BRAPAZ1V2_A04P13200.2 (A0A8D9HVZ0), BRAPAZ1V2_A10P24420.2 (A0A8D9I7W3)
